# RNA degradation - Uruburuella testudinis
KEGG pathway ute03018
Organism: Uruburuella testudinis (Prokaryotes > Bacteria > Betaproteobacteria > Uruburuella)
Derived from the reference map by orthology, which does not show that the pathway is active here.
Only part of this genome's gene assignments is listed here.
Class: Genetic Information Processing > Folding, sorting and degradation

The correct processing, quality control and turnover of cellular RNA molecules are critical to many aspects in the expression of genetic information. In eukaryotes, two major pathways of mRNA decay exist and both pathways are initiated by poly(A) shortening of the mRNA. In the 5' to 3' pathway, this is followed by decapping which then permits the 5' to 3' exonucleolytic degradation of transcripts. In the 3' to 5' pathway, the exosome, a large multisubunit complex, plays a key role. The exosome exists in archaeal cells, too. In bacteria, endoribonuclease E, a key enzyme involved in RNA decay and processing, organizes a protein complex called degradosome. RNase E or R interacts with the phosphate-dependent exoribonuclease polynucleotide phosphorylase, DEAD-box helicases, and additional factors in the RNA-degrading complex.

[Genes]
- ppk1 (LVJ83_11980): polyphosphate kinase 1 [K00937; EC 2.7.4.1]
- pnp (LVJ83_02265): polyribonucleotide nucleotidyltransferase [K00962; EC 2.7.7.8]
- pcnB (LVJ83_08710): polynucleotide adenylyltransferase PcnB [K00970; EC 2.7.7.19]
- eno (LVJ83_09610): phosphopyruvate hydratase [K01689; EC 4.2.1.11]
- rho (LVJ83_08230): transcription termination factor Rho [K03628]
- recQ (LVJ83_13220): DNA helicase RecQ [K03654; EC 5.6.2.4]
- hfq (LVJ83_07580): RNA chaperone Hfq [K03666]
- dnaK (LVJ83_12475): molecular chaperone DnaK [K04043]
- groL (LVJ83_12245): chaperonin GroEL [K04077; EC 5.6.1.7]
- LVJ83_01870: Rne/Rng family ribonuclease [K08300; EC 3.1.26.12]
- LVJ83_11445: DEAD/DEAH box helicase [K11927; EC 5.6.2.7]
- rnr (LVJ83_05045): ribonuclease R [K12573; EC 3.1.13.1]
- ppk2 (LVJ83_04265): polyphosphate kinase 2 [K22468; EC 2.7.4.34]
